One subsystem of 1777.3 (emmamglass/ProbioticsAndWomensHealth), a genome-scale metabolic model of Mycobacterium gastri: 22 reactions and 31 genes.
The model file names no subsystems; reactions are grouped by the subsystem or pathway that their identifiers have in BiGG, VMH, KEGG or MetaCyc, so a group may be only a fragment of its pathway.
Gene identifiers with a prefix, such as mkn:MKAN_04705, appear to be sequence matches in KEGG and can belong to other species.

- Phosphatidylglycerol + H2O <=> H+ + Glycerol-3-phosphate + 1,2-Diacyl-sn-glycerol in the cytosol. Phosphatidylglycerol cholinephosphohydrolase (EC 3.1.4.3), encoded by mkn:MKAN_04705 or mkn:MKAN_04710 or mkn:MKAN_09870 or mkn:MKAN_04700 or mkn:MKAN_08660.
- FAD + Glycerol-3-phosphate <=> Glycerone-phosphate + FADH2 in the cytosol. RXN-6841 (EC 1.1.5.3, 1.1.99.5), encoded by mkn:MKAN_20875 or mkn:MKAN_03375.
- NAD + Glycerol-3-phosphate <=> NADH + H+ + Glycerone-phosphate in the cytosol. 1.1.1.8-RXN (EC 1.1.1.94), encoded by mkn:MKAN_23650 or mkn:MKAN_18865.
- NADP + Glycerol-3-phosphate <=> NADPH + H+ + Glycerone-phosphate in the cytosol. Glycerol-3-Phosphate Dehydrogenase (Nad(P)+)-(Nadp) (EC 1.1.1.94), encoded by mkn:MKAN_23650 or mkn:MKAN_18865.
- CDP-diacylglycerol + Glycerol-3-phosphate <=> Phosphatidylglycerophosphate + CMP + H+ in the cytosol. CDPdiacylglycerol:sn-glycerol-3-phosphate 3-phosphatidyltransferase (EC 2.7.8.5), encoded by mkn:MKAN_25155 or mkn:MKAN_26045.
- Phosphatidylethanolamine + H2O <=> Phosphoethanolamine + H+ + 1,2-Diacyl-sn-glycerol in the cytosol. Phosphatidylethanolamine Ethanolaminephosphohydrolase (EC 3.1.4.3), encoded by mkn:MKAN_04705 or mkn:MKAN_04710 or mkn:MKAN_09870 or mkn:MKAN_04700 or mkn:MKAN_08660.
- ps_BS + H+ <=> CO2 + Phosphatidylethanolamine in the cytosol. Phsophatidyl-L-serine carboxy-lyase (EC 4.1.1.65), encoded by tpar:AV541_04870 or mcz:BN45_10480.
- S-Adenosyl-L-methionine + Phosphatidylethanolamine <=> Phosphatidyl-N-methylethanolamine + S-Adenosyl-homocysteine + H+ in the cytosol. S-Adenosyl-L-methionine:phosphatidylethanolamine N-methyltransferase (EC 2.1.1.17), encoded by mkn:MKAN_22200 or chri:DK842_09400.
- Phosphatidyl-N-dimethylethanolamine + S-Adenosyl-L-methionine <=> Lecithin + S-Adenosyl-homocysteine + H+ in the cytosol. S-Adenosyl-L-Methionine:Phosphatidyl-N-Dimethylethanolamine N-Methyltransferase (EC 2.1.1.71), encoded by mkn:MKAN_22200 or chri:DK842_09400.
- S-Adenosyl-L-methionine + Phosphatidyl-N-methylethanolamine <=> S-Adenosyl-homocysteine + H+ + Phosphatidyl-N-dimethylethanolamine in the cytosol. Phosphatidyl-N-Methylethanolamine N-Methyltransferase (EC 2.1.1.71), encoded by mkn:MKAN_22200 or chri:DK842_09400.
- H2O + Lecithin <=> H+ + Choline + 1,2-diacyl-sn-glycerol 3-phosphate in the cytosol. Phosphatidylcholine phosphatidohydrolase (EC 3.1.4.4), encoded by eba:ebA6946.
- H2O + Phosphatidylethanolamine <=> H+ + Aminoethanol + 1,2-diacyl-sn-glycerol 3-phosphate in the cytosol. Phosphatidylethanolamine phosphatidohydrolase (EC 3.1.4.4), encoded by eba:ebA6946.
- Aminoethanol => NH3 + Acetaldehyde in the cytosol. Ethanolamine Ammonia-Lyase (Acetaldehyde-Forming) (EC 4.3.1.7), encoded by mmi:MMAR_0663 or mhad:B586_00455.
- CTP + 1,2-diacyl-sn-glycerol 3-phosphate <=> PPi + CDP-diacylglycerol in the cytosol. CTP:phosphatidate cytidyltransferase (EC 2.7.7.41), encoded by mkn:MKAN_24480.
- CDP-diacylglycerol + Phosphatidylglycerol <=> Cardiolipin + CMP + H+ in the cytosol. Cdp-Diacylglycerol:Phosphatidylglycerol 3-Phosphatidyltransferase (EC 2.7.8.-), encoded by mkn:MKAN_00325.
- 2 Phosphatidylglycerol <=> Cardiolipin + Glycerol in the cytosol. cardiolipin synthase (EC 2.7.8.-), encoded by xph:XppCFBP6546_13635 or caba:SBC2_45820.
- L-1-Lysophosphatidylethanolamine + H2O <=> Carboxylic acid + H+ + Glycerophosphoethanolamine in the cytosol. L-2-Lysophosphatidylethanolamine aldehydohydrolase (EC 3.1.1.5), encoded by magq:MGMAQ_0930 or rhg:EXZ61_03770 or aym:YM304_37040 or dal:Dalk_2094.
- L-2-Lysophosphatidylethanolamine + H2O <=> Carboxylic acid + H+ + Glycerophosphoethanolamine in the cytosol. 1-Acyl-sn-glycero-3-phosphoethanolamine aldehydohydrolase (EC 3.1.1.5), encoded by magq:MGMAQ_0930 or rhg:EXZ61_03770 or aym:YM304_37040 or dal:Dalk_2094.
- 2-Lysolecithin + H2O <=> Carboxylic acid + H+ + Glycerophosphocholine in the cytosol. 2-Lysophosphatidylcholine Acylhydrolase (EC 3.1.1.5), encoded by magq:MGMAQ_0930 or rhg:EXZ61_03770 or aym:YM304_37040 or dal:Dalk_2094.
- Glycerophosphocholine + H2O => H+ + Glycerol-3-phosphate + Choline in the cytosol. Sn-Glycero-3-Phosphocholine Glycerophosphohydrolase (EC 3.1.4.2, 3.1.4.46), encoded by kfl:Kfla_1990 or mkn:MKAN_14350 or mhad:B586_04380 or mkn:MKAN_16745 or dva:DAD186_20950.
- 3-Lysolecithin + H2O <=> H+ + Glycerophosphocholine + Fatty acid in the cytosol. 2-Acyl-sn-glycero-3-phosphocholine acylhydrolase (EC 3.1.1.5), encoded by magq:MGMAQ_0930 or rhg:EXZ61_03770 or aym:YM304_37040 or dal:Dalk_2094.
- Glycerophosphoethanolamine + H2O => Glycerol-3-phosphate + Aminoethanol + H+ in the cytosol. Glycerophosphodiester phosphodiesterase (Glycerophosphoethanolamine) (EC 3.1.4.2, 3.1.4.46), encoded by kfl:Kfla_1990 or mkn:MKAN_14350 or mhad:B586_04380 or mkn:MKAN_16745 or dva:DAD186_20950.

Genes: kfl:Kfla_1990, mkn:MKAN_14350, mhad:B586_04380, mkn:MKAN_16745, dva:DAD186_20950, mkn:MKAN_04705, mkn:MKAN_04710, mkn:MKAN_09870, mkn:MKAN_04700, mkn:MKAN_08660, tpar:AV541_04870, mcz:BN45_10480, xph:XppCFBP6546_13635, caba:SBC2_45820, mkn:MKAN_22200, chri:DK842_09400, eba:ebA6946, mkn:MKAN_20875, mkn:MKAN_03375, mmi:MMAR_0663, mhad:B586_00455, mkn:MKAN_23650, mkn:MKAN_18865, mkn:MKAN_25155, mkn:MKAN_26045, mkn:MKAN_00325, magq:MGMAQ_0930, rhg:EXZ61_03770, aym:YM304_37040, dal:Dalk_2094, mkn:MKAN_24480

Subsystem: Glycerophospholipid metabolism